Fatty acid biosynthesis - Austrofundulus limnaeus (annual killifish)
KEGG pathway alim00061
Organism: Austrofundulus limnaeus (annual killifish) (Eukaryotes > Animals > Fishes > other Teleostei)
The steps and any description are KEGG's general ones. This genome's genes are matched to them by orthology.
Class: Metabolism > Lipid metabolism

[Fatty acid biosynthesis, elongation (module M00083, complete in this genome)]
1) Acetyl-[acyl-carrier protein] + Malonyl-[acyl-carrier protein] => Acetoacetyl-[acp]. Acetyl-[acyl-carrier protein] + Malonyl-[acyl-carrier protein] <=> Acetoacetyl-[acp] + CO2 + Acyl-carrier protein (R04355, EC 2.3.1.179, 2.3.1.85). Catalysed by fatty acid synthase, animal type: fasn (106530206); 3-oxoacyl-[acyl-carrier-protein] synthase II: oxsm (106530863).
2) Acetoacetyl-[acp] <=> (3R)-3-Hydroxybutanoyl-[acyl-carrier protein]. (3R)-3-Hydroxybutanoyl-[acyl-carrier protein] + NADP+ <=> Acetoacetyl-[acp] + NADPH + H+ (R04533, EC 2.3.1.85, 1.1.1.-). Catalysed by fatty acid synthase, animal type: fasn; carbonyl reductase 4 / 3-oxoacyl-[acyl-carrier protein] reductase beta subunit: cbr4 (106526069).
3) (3R)-3-Hydroxybutanoyl-[acyl-carrier protein] <=> But-2-enoyl-[acyl-carrier protein]. (3R)-3-Hydroxybutanoyl-[acyl-carrier protein] <=> But-2-enoyl-[acyl-carrier protein] + H2O (R04428, EC 2.3.1.85, 4.2.1.-). Catalysed by fatty acid synthase, animal type: fasn; 3-hydroxyacyl-thioester dehydratase, animal type: rpp14 (106522356).
4) But-2-enoyl-[acyl-carrier protein] <=> Butyryl-[acp]. Butyryl-[acp] + NADP+ <=> But-2-enoyl-[acyl-carrier protein] + NADPH + H+ (R04430, EC 2.3.1.85, 1.3.1.-). Catalysed by fatty acid synthase, animal type: fasn; mitochondrial enoyl-[acyl-carrier protein] reductase / trans-2-enoyl-CoA reductase: mecr (106526606).
5) Butyryl-[acp] + Malonyl-[acyl-carrier protein] => 3-Oxohexanoyl-[acp]. Butyryl-[acp] + Malonyl-[acyl-carrier protein] <=> 3-Oxohexanoyl-[acp] + CO2 + Acyl-carrier protein (R04952, EC 2.3.1.179, 2.3.1.85). Catalysed by fatty acid synthase, animal type: fasn; 3-oxoacyl-[acyl-carrier-protein] synthase II: oxsm.
6) 3-Oxohexanoyl-[acp] <=> (3R)-3-Hydroxyhexanoyl-[acyl-carrier protein]. (3R)-3-Hydroxyhexanoyl-[acyl-carrier protein] + NADP+ <=> 3-Oxohexanoyl-[acp] + NADPH + H+ (R04953, EC 2.3.1.85, 1.1.1.-). Catalysed by fatty acid synthase, animal type: fasn; carbonyl reductase 4 / 3-oxoacyl-[acyl-carrier protein] reductase beta subunit: cbr4.
7) (3R)-3-Hydroxyhexanoyl-[acyl-carrier protein] <=> trans-Hex-2-enoyl-[acp]. (3R)-3-Hydroxyhexanoyl-[acyl-carrier protein] <=> trans-Hex-2-enoyl-[acp] + H2O (R04954, EC 2.3.1.85, 4.2.1.-). Catalysed by fatty acid synthase, animal type: fasn; 3-hydroxyacyl-thioester dehydratase, animal type: rpp14.
8) trans-Hex-2-enoyl-[acp] <=> Hexanoyl-[acp]. Hexanoyl-[acp] + NADP+ <=> trans-Hex-2-enoyl-[acp] + NADPH + H+ (R04956, EC 2.3.1.85, 1.3.1.-). Catalysed by fatty acid synthase, animal type: fasn; mitochondrial enoyl-[acyl-carrier protein] reductase / trans-2-enoyl-CoA reductase: mecr.
9) Hexanoyl-[acp] + Malonyl-[acyl-carrier protein] => 3-Oxooctanoyl-[acp]. Hexanoyl-[acp] + Malonyl-[acyl-carrier protein] <=> 3-Oxooctanoyl-[acp] + CO2 + Acyl-carrier protein (R04957, EC 2.3.1.179, 2.3.1.85). Catalysed by fatty acid synthase, animal type: fasn; 3-oxoacyl-[acyl-carrier-protein] synthase II: oxsm.
10) 3-Oxooctanoyl-[acp] <=> (3R)-3-Hydroxyoctanoyl-[acyl-carrier protein]. (3R)-3-Hydroxyoctanoyl-[acyl-carrier protein] + NADP+ <=> 3-Oxooctanoyl-[acp] + NADPH + H+ (R04536, EC 2.3.1.85, 1.1.1.-). Catalysed by fatty acid synthase, animal type: fasn; carbonyl reductase 4 / 3-oxoacyl-[acyl-carrier protein] reductase beta subunit: cbr4.
11) (3R)-3-Hydroxyoctanoyl-[acyl-carrier protein] <=> trans-Oct-2-enoyl-[acp]. (3R)-3-Hydroxyoctanoyl-[acyl-carrier protein] <=> trans-Oct-2-enoyl-[acp] + H2O (R04537, EC 2.3.1.85, 4.2.1.-). Catalysed by fatty acid synthase, animal type: fasn; 3-hydroxyacyl-thioester dehydratase, animal type: rpp14.
12) trans-Oct-2-enoyl-[acp] <=> Octanoyl-[acp]. Octanoyl-[acp] + NADP+ <=> trans-Oct-2-enoyl-[acp] + NADPH + H+ (R04959, EC 2.3.1.85, 1.3.1.-). Catalysed by fatty acid synthase, animal type: fasn; mitochondrial enoyl-[acyl-carrier protein] reductase / trans-2-enoyl-CoA reductase: mecr.
13) Octanoyl-[acp] + Malonyl-[acyl-carrier protein] => 3-Oxodecanoyl-[acp]. Octanoyl-[acp] + Malonyl-[acyl-carrier protein] <=> 3-Oxodecanoyl-[acp] + CO2 + Acyl-carrier protein (R04960, EC 2.3.1.179, 2.3.1.85). Catalysed by fatty acid synthase, animal type: fasn; 3-oxoacyl-[acyl-carrier-protein] synthase II: oxsm.
14) 3-Oxodecanoyl-[acp] <=> (3R)-3-Hydroxydecanoyl-[acyl-carrier protein]. (3R)-3-Hydroxydecanoyl-[acyl-carrier protein] + NADP+ <=> 3-Oxodecanoyl-[acp] + NADPH (R04534, EC 2.3.1.85, 1.1.1.-). Catalysed by fatty acid synthase, animal type: fasn; carbonyl reductase 4 / 3-oxoacyl-[acyl-carrier protein] reductase beta subunit: cbr4.
15) (3R)-3-Hydroxydecanoyl-[acyl-carrier protein] <=> trans-Dec-2-enoyl-[acp]. (3R)-3-Hydroxydecanoyl-[acyl-carrier protein] <=> trans-Dec-2-enoyl-[acp] + H2O (R04535, EC 2.3.1.85, 4.2.1.-). Catalysed by fatty acid synthase, animal type: fasn; 3-hydroxyacyl-thioester dehydratase, animal type: rpp14.
16) trans-Dec-2-enoyl-[acp] <=> Decanoyl-[acp]. Decanoyl-[acp] + NADP+ <=> trans-Dec-2-enoyl-[acp] + NADPH + H+ (R04962, EC 2.3.1.85, 1.3.1.-). Catalysed by fatty acid synthase, animal type: fasn; mitochondrial enoyl-[acyl-carrier protein] reductase / trans-2-enoyl-CoA reductase: mecr.
17) Decanoyl-[acp] + Malonyl-[acyl-carrier protein] => 3-Oxododecanoyl-[acp]. Decanoyl-[acp] + Malonyl-[acyl-carrier protein] <=> 3-Oxododecanoyl-[acp] + CO2 + Acyl-carrier protein (R04963, EC 2.3.1.179, 2.3.1.85). Catalysed by fatty acid synthase, animal type: fasn; 3-oxoacyl-[acyl-carrier-protein] synthase II: oxsm.
18) 3-Oxododecanoyl-[acp] <=> (3R)-3-Hydroxydodecanoyl-[acyl-carrier protein]. (3R)-3-Hydroxydodecanoyl-[acyl-carrier protein] + NADP+ <=> 3-Oxododecanoyl-[acp] + NADPH + H+ (R04964, EC 2.3.1.85, 1.1.1.-). Catalysed by fatty acid synthase, animal type: fasn; carbonyl reductase 4 / 3-oxoacyl-[acyl-carrier protein] reductase beta subunit: cbr4.
19) (3R)-3-Hydroxydodecanoyl-[acyl-carrier protein] <=> trans-Dodec-2-enoyl-[acp]. (3R)-3-Hydroxydodecanoyl-[acyl-carrier protein] <=> trans-Dodec-2-enoyl-[acp] + H2O (R04965, EC 2.3.1.85, 4.2.1.-). Catalysed by fatty acid synthase, animal type: fasn; 3-hydroxyacyl-thioester dehydratase, animal type: rpp14.
20) trans-Dodec-2-enoyl-[acp] <=> Dodecanoyl-[acyl-carrier protein]. Dodecanoyl-[acyl-carrier protein] + NADP+ <=> trans-Dodec-2-enoyl-[acp] + NADPH + H+ (R04725, EC 2.3.1.85, 1.3.1.-). Catalysed by fatty acid synthase, animal type: fasn; mitochondrial enoyl-[acyl-carrier protein] reductase / trans-2-enoyl-CoA reductase: mecr.
21) Dodecanoyl-[acyl-carrier protein] + Malonyl-[acyl-carrier protein] => 3-Oxotetradecanoyl-[acp]. Dodecanoyl-[acyl-carrier protein] + Malonyl-[acyl-carrier protein] <=> 3-Oxotetradecanoyl-[acp] + CO2 + Acyl-carrier protein (R04726, EC 2.3.1.179, 2.3.1.85). Catalysed by fatty acid synthase, animal type: fasn; 3-oxoacyl-[acyl-carrier-protein] synthase II: oxsm.
22) 3-Oxotetradecanoyl-[acp] <=> (3R)-3-Hydroxytetradecanoyl-[acyl-carrier protein]. (3R)-3-Hydroxytetradecanoyl-[acyl-carrier protein] + NADP+ <=> 3-Oxotetradecanoyl-[acp] + NADPH + H+ (R04566, EC 2.3.1.85, 1.1.1.-). Catalysed by fatty acid synthase, animal type: fasn; carbonyl reductase 4 / 3-oxoacyl-[acyl-carrier protein] reductase beta subunit: cbr4.
23) (3R)-3-Hydroxytetradecanoyl-[acyl-carrier protein] <=> trans-Tetradec-2-enoyl-[acp]. (3R)-3-Hydroxytetradecanoyl-[acyl-carrier protein] <=> trans-Tetradec-2-enoyl-[acp] + H2O (R04568, EC 2.3.1.85, 4.2.1.-). Catalysed by fatty acid synthase, animal type: fasn; 3-hydroxyacyl-thioester dehydratase, animal type: rpp14.
24) trans-Tetradec-2-enoyl-[acp] <=> Tetradecanoyl-[acp]. Tetradecanoyl-[acp] + NADP+ <=> trans-Tetradec-2-enoyl-[acp] + NADPH + H+ (R04967, EC 2.3.1.85, 1.3.1.-). Catalysed by fatty acid synthase, animal type: fasn; mitochondrial enoyl-[acyl-carrier protein] reductase / trans-2-enoyl-CoA reductase: mecr.
25) Tetradecanoyl-[acp] + Malonyl-[acyl-carrier protein] => 3-Oxohexadecanoyl-[acp]. Tetradecanoyl-[acp] + Malonyl-[acyl-carrier protein] <=> 3-Oxohexadecanoyl-[acp] + CO2 + Acyl-carrier protein (R04968, EC 2.3.1.179, 2.3.1.85). Catalysed by fatty acid synthase, animal type: fasn; 3-oxoacyl-[acyl-carrier-protein] synthase II: oxsm.
26) 3-Oxohexadecanoyl-[acp] <=> (3R)-3-Hydroxypalmitoyl-[acyl-carrier protein]. (3R)-3-Hydroxypalmitoyl-[acyl-carrier protein] + NADP+ <=> 3-Oxohexadecanoyl-[acp] + NADPH + H+ (R04543, EC 2.3.1.85, 1.1.1.-). Catalysed by fatty acid synthase, animal type: fasn; carbonyl reductase 4 / 3-oxoacyl-[acyl-carrier protein] reductase beta subunit: cbr4.
27) (3R)-3-Hydroxypalmitoyl-[acyl-carrier protein] <=> trans-Hexadec-2-enoyl-[acp]. (3R)-3-Hydroxypalmitoyl-[acyl-carrier protein] <=> trans-Hexadec-2-enoyl-[acp] + H2O (R04544, EC 2.3.1.85, 4.2.1.-). Catalysed by fatty acid synthase, animal type: fasn; 3-hydroxyacyl-thioester dehydratase, animal type: rpp14.
28) trans-Hexadec-2-enoyl-[acp] <=> Hexadecanoyl-[acp]. Hexadecanoyl-[acp] + NADP+ <=> trans-Hexadec-2-enoyl-[acp] + NADPH + H+ (R04970, EC 2.3.1.85, 1.3.1.-). Catalysed by fatty acid synthase, animal type: fasn; mitochondrial enoyl-[acyl-carrier protein] reductase / trans-2-enoyl-CoA reductase: mecr.

[Fatty acid biosynthesis, initiation (module M00082, complete in this genome)]
1) Acetyl-CoA <=> Malonyl-CoA. ATP + Acetyl-CoA + HCO3- <=> ADP + Orthophosphate + Malonyl-CoA (R00742, EC 6.4.1.2). Catalysed by acetyl-CoA carboxylase / biotin carboxylase 2: acacb (106521707); acetyl-CoA carboxylase / biotin carboxylase 1: acaca (106516451).
2) Malonyl-CoA => Malonyl-[acyl-carrier protein]. Malonyl-CoA + Acyl-carrier protein <=> CoA + Malonyl-[acyl-carrier protein] (R01626, EC 2.3.1.39, 2.3.1.85). Catalysed by [acyl-carrier-protein] S-malonyltransferase: mcat (106514798); fatty acid synthase, animal type: fasn.
3) From the substrate of step 1: Acetyl-CoA => Acetyl-[acyl-carrier protein]. Acetyl-CoA + Acyl-carrier protein <=> CoA + Acetyl-[acyl-carrier protein] (R01624, EC 2.3.1.85). Catalysed by fatty acid synthase, animal type: fasn.
4) Acetyl-[acyl-carrier protein] + Malonyl-[acyl-carrier protein] => Acetoacetyl-[acp]. Reaction R04355 (fasn, oxsm), as in step 1 of module M00083.

[Further reactions]
Hexadecanoic acid => Palmitoyl-CoA. ATP + Hexadecanoic acid + CoA <=> AMP + Palmitoyl-CoA + Diphosphate (R01280, EC 6.2.1.3). Catalysed by long-chain-fatty-acid---CoA ligase: acsl1 (106517030), acsl4a (106525235), acsl3b (106528154), acsl2 (106528633), acsl3 (106529622), acsl6 (106532767), acsl5 (106535655); long-chain-fatty-acid---CoA ligase: acsbg2 (106516817), 106528925.
Acyl-[acyl-carrier protein] + Malonyl-[acyl-carrier protein] => 3-Oxoacyl-[acyl-carrier protein]. Acyl-[acyl-carrier protein] + Malonyl-[acyl-carrier protein] <=> 3-Oxoacyl-[acyl-carrier protein] + CO2 + Acyl-carrier protein (R02768, EC 2.3.1.179). Catalysed by 3-oxoacyl-[acyl-carrier-protein] synthase II: oxsm.
3-Oxoacyl-[acyl-carrier protein] <=> (3R)-3-Hydroxyacyl-[acyl-carrier protein]. (3R)-3-Hydroxyacyl-[acyl-carrier protein] + NADP+ <=> 3-Oxoacyl-[acyl-carrier protein] + NADPH + H+ (R02767, EC 1.1.1.-). Catalysed by carbonyl reductase 4 / 3-oxoacyl-[acyl-carrier protein] reductase beta subunit: cbr4.
(3R)-3-Hydroxyacyl-[acyl-carrier protein] <=> trans-2,3-Dehydroacyl-[acyl-carrier protein]. (3R)-3-Hydroxyacyl-[acyl-carrier protein] <=> trans-2,3-Dehydroacyl-[acyl-carrier protein] + H2O (R10208, EC 4.2.1.-). Catalysed by 3-hydroxyacyl-thioester dehydratase, animal type: rpp14.
trans-2,3-Dehydroacyl-[acyl-carrier protein] <=> Acyl-[acyl-carrier protein]. Acyl-[acyl-carrier protein] + NADP+ <=> trans-2,3-Dehydroacyl-[acyl-carrier protein] + NADPH + H+ (R01404, EC 1.3.1.-). Catalysed by fatty acid synthase, animal type: fasn; mitochondrial enoyl-[acyl-carrier protein] reductase / trans-2-enoyl-CoA reductase: mecr.
Hexadecanoyl-[acp] + Malonyl-[acyl-carrier protein] => 3-Oxostearoyl-[acp]. Hexadecanoyl-[acp] + Malonyl-[acyl-carrier protein] <=> 3-Oxostearoyl-[acp] + Acyl-carrier protein + CO2 (R07762, EC 2.3.1.179). Catalysed by 3-oxoacyl-[acyl-carrier-protein] synthase II: oxsm.
Octanoyl-[acp] => Octanoic acid. Octanoyl-[acp] + H2O <=> Acyl-carrier protein + Octanoic acid (R08157, EC 3.1.2.21). Catalysed by medium-chain acyl-[acyl-carrier-protein] hydrolase: olah (106530105).
Decanoyl-[acp] => Decanoic acid. Decanoyl-[acp] + H2O <=> Acyl-carrier protein + Decanoic acid (R08158, EC 3.1.2.21). Catalysed by medium-chain acyl-[acyl-carrier-protein] hydrolase: olah.
Dodecanoyl-[acyl-carrier protein] => Dodecanoic acid. Dodecanoyl-[acyl-carrier protein] + H2O <=> Acyl-carrier protein + Dodecanoic acid (R04014, EC 3.1.2.21). Catalysed by medium-chain acyl-[acyl-carrier-protein] hydrolase: olah.
Tetradecanoyl-[acp] => Tetradecanoic acid. Tetradecanoyl-[acp] + H2O <=> Acyl-carrier protein + Tetradecanoic acid (R08159, EC 3.1.2.14). Catalysed by fatty acid synthase, animal type: fasn.
Hexadecanoyl-[acp] => Hexadecanoic acid. Hexadecanoyl-[acp] + H2O <=> Acyl-carrier protein + Hexadecanoic acid (R01706, EC 2.3.1.85). Catalysed by fatty acid synthase, animal type: fasn.
Malonyl-CoA + Acetyl-CoA => Long-chain fatty acid. Acetyl-CoA + n Malonyl-CoA + 2n NADPH + 2n H+ <=> Long-chain fatty acid + n CO2 + 2n NADP+ + (n+1) CoA + n H2O (R05188, EC 2.3.1.85). Catalysed by fatty acid synthase, animal type: fasn.
Long-chain fatty acid => Long-chain acyl-CoA. ATP + Long-chain fatty acid + CoA <=> AMP + Diphosphate + Long-chain acyl-CoA (R00390, EC 6.2.1.3). Catalysed by long-chain-fatty-acid---CoA ligase: acsl1, acsl4a, acsl3b, acsl2, acsl3, acsl6, acsl5; long-chain-fatty-acid---CoA ligase: acsbg2, 106528925.
Malonate => Malonyl-CoA. ATP + Malonate + CoA <=> AMP + Diphosphate + Malonyl-CoA (R12300, EC 6.2.1.76, 6.2.1.-). Catalysed by malonyl-CoA/methylmalonyl-CoA synthetase: acsf3 (106513917).
Long-chain acyl-[acyl-carrier protein] => Long-chain fatty acid. Long-chain acyl-[acyl-carrier protein] + H2O <=> Acyl-carrier protein + Long-chain fatty acid (R12329, EC 3.1.2.21). Catalysed by medium-chain acyl-[acyl-carrier-protein] hydrolase: olah.

[Other genes on the map]
hsd17b8 (106519579): estradiol 17-beta-dehydrogenase 8 isoform X1 [K13370; EC 1.1.1.62, 1.1.1.239]

[Modules complete in this genome]
beta-Oxidation, acyl-CoA synthesis (M00086)
Fatty acid biosynthesis, initiation (M00082)
Fatty acid biosynthesis, elongation (M00083)
Fatty acid biosynthesis in mitochondria, animals (M00873)
